Organism: Cucumis sativus
Source: MapMan bin assignment (MapMan store resource 536)

Genes assigned to this bin (1):
- csav3_1g006430

MapMan bin: Chromatin organisation > DNA methylation > ROS1-mediated DNA demethylation > regulatory factor (MEM1)
Identifier: 12.5.3.3
Parent bin: Chromatin organisation > DNA methylation > ROS1-mediated DNA demethylation
